A KEGG organism pathway
Organism: Cutibacterium modestum (Prokaryotes > Bacteria > Actinomycetota > Cutibacterium)
Derived from the reference map by orthology, which does not show that the pathway is active here.

[Reactions]
- Cyclohexane-1-carboxylate => trans-4-Hydroxycyclohexanecarboxylate. Cyclohexane-1-carboxylate + 2 Reduced ferredoxin + Oxygen + 2 H+ <=> trans-4-Hydroxycyclohexanecarboxylate + 2 Oxidized ferredoxin + H2O (R13327, EC 1.14.15.40). Catalysed by 3-phenylpropionate/trans-cinnamate dioxygenase ferredoxin reductase component: BCB70_05925.
- Glutaconyl-1-CoA => Crotonoyl-CoA. Glutaconyl-1-CoA <=> Crotonoyl-CoA + CO2 (R03028, EC 1.3.8.6, 7.2.4.5). Catalysed by carboxybiotin decarboxylase: BCB70_10690; glutaconyl-CoA/methylmalonyl-CoA decarboxylase subunit gamma: BCB70_10695; glutaconyl-CoA/methylmalonyl-CoA decarboxylase subunit delta: BCB70_10700.

This pathway is Benzoate degradation - Cutibacterium modestum.
KEGG pathway prl00362
Class: Metabolism > Xenobiotics biodegradation and metabolism
